Phytohormone action > salicylic acid > transport
Cardamine hirsuta, MapMan bin assignment (PLAZA 5.0)

Identifier: 11.8.4
Parent bin: Phytohormone action > salicylic acid
Child terms with annotated genes: Phytohormone action > salicylic acid > transport > salicylic acid transporter (EDS5) (2)

Phytohormone action > salicylic acid > transport > salicylic acid transporter (EDS5) (2):
CARHR247720, CARHR112220
